Photobacterium_phosphoreum_S22_bc18_testmultiplegenomes (TheMEMOLab/SalmonMicrobialGenomeAtlas_SMGA): Phenylalanine metabolism
Organism: Photobacterium phosphoreum
3 reactions and 11 genes.
The model file names no subsystems; reactions are grouped by the subsystem or pathway that their identifiers have in BiGG, VMH, KEGG or MetaCyc, so a group may be only a fragment of its pathway.

- NAD+ + CoA + Acetaldehyde <=> H+ + NADH + Acetyl-CoA in the cytosol. acetaldehyde NAD plus oxidoreductase CoA acetylating (EC 1.2.1.10), encoded by (Photobacterium_phosphoreum_S22_bc18__testmultiplegenomes.RAST.CDS.2151 or Photobacterium_phosphoreum_S22_bc18__testmultiplegenomes.RAST.CDS.4279 or Photobacterium_phosphoreum_S22_bc18__testmultiplegenomes.RAST.CDS.535 or Photobacterium_phosphoreum_S22_bc18__testmultiplegenomes.RAST.CDS.493 or Photobacterium_phosphoreum_S22_bc18__testmultiplegenomes.RAST.CDS.4280 or Photobacterium_phosphoreum_S22_bc18__testmultiplegenomes.RAST.CDS.2144) or Photobacterium_phosphoreum_S22_bc18__testmultiplegenomes.RAST.CDS.493.
- 2-Oxoglutarate + L-Phenylalanine <=> L-Glutamate + Phenylpyruvate in the cytosol. L Phenylalanine 2 oxoglutarate aminotransferase (EC 2.6.1.1, 2.6.1.5, 2.6.1.57), encoded by Photobacterium_phosphoreum_S22_bc18__testmultiplegenomes.RAST.CDS.481 or (Photobacterium_phosphoreum_S22_bc18__testmultiplegenomes.RAST.CDS.3443 or Photobacterium_phosphoreum_S22_bc18__testmultiplegenomes.RAST.CDS.685).
- 4 H+ + NAD+ + (3S)-3-Hydroxyadipyl-CoA <=> NADH + 3-Oxoadipyl-CoA in the cytosol. S 3 hydroxyacyl CoA NAD plus oxidoreductase (EC 1.1.1.157, 1.1.1.35), encoded by Photobacterium_phosphoreum_S22_bc18__testmultiplegenomes.RAST.CDS.341 or Photobacterium_phosphoreum_S22_bc18__testmultiplegenomes.RAST.CDS.2566.